# Cell cycle - Mus pahari (shrew mouse)
KEGG pathway mpah04110
Organism: Mus pahari (shrew mouse) (Eukaryotes > Animals > Mammals > Rodents)
Derived from the reference map by orthology, which does not show that the pathway is active here.
Class: Cellular Processes > Cell growth and death

Mitotic cell cycle progression is accomplished through a reproducible sequence of events, DNA replication (S phase) and mitosis (M phase) separated temporally by gaps known as G1 and G2 phases. Cyclin-dependent kinases (CDKs) are key regulatory enzymes, each consisting of a catalytic CDK subunit and an activating cyclin subunit. CDKs regulate the cell's progression through the phases of the cell cycle by modulating the activity of key substrates. Downstream targets of CDKs include transcription factor E2F and its regulator Rb. Precise activation and inactivation of CDKs at specific points in the cell cycle are required for orderly cell division. Cyclin-CDK inhibitors (CKIs), such as p16Ink4a, p15Ink4b, p27Kip1, and p21Cip1, are involved in the negative regulation of CDK activities, thus providing a pathway through which the cell cycle is negatively regulated. Eukaryotic cells respond to DNA damage by activating signaling pathways that promote cell cycle arrest and DNA repair. In response to DNA damage, the checkpoint kinase ATM phosphorylates and activates Chk2, which in turn directly phosphorylates and activates p53 tumor suppressor protein. p53 and its transcriptional targets play an important role in both G1 and G2 checkpoints. ATR-Chk1-mediated protein degradation of Cdc25A protein phosphatase is also a mechanism conferring intra-S-phase checkpoint activation.

Interactions and regulation (reference wiring, genes placed by orthology):
Gsk3b inhibits Ccnd1/Ccnd2/Ccnd3 by phosphorylation.
The complex of Rbl1 + E2f5/E2f4 + Tfdp1/Tfdp2 represses expression of Myc.
Myc inhibits Zbtb17.
Zbtb17 induces expression of 110323643 [CDKN2B].
110323643 [CDKN2B] inhibits the complex of Cdk4/Cdk6 + Ccnd1/Ccnd2/Ccnd3.
The complex of Cdk4/Cdk6 + Ccnd1/Ccnd2/Ccnd3 inhibits Rbl1/Rbl2 and Rb1 by phosphorylation.
Rbl1/Rbl2 dissociates from the complex of Tfdp1/Tfdp2 + E2f5/E2f4.
Rb1 dissociates from the complex of Tfdp1/Tfdp2 + E2f1/E2f2/E2f3.
The complex of Tfdp1/Tfdp2 + E2f1/E2f2/E2f3 induces expression of Ccne1/Ccne2.
The complex of Smad4 + Smad2/Smad3 induces expression of 110323643 [CDKN2B] and Cdkn1a.
The complex of Smad4 + Smad2/Smad3 represses expression of Myc.
Cdkn1a inhibits the complex of Cdk4/Cdk6 + Ccnd1/Ccnd2/Ccnd3, the complex of Cdk2 + Ccne1/Ccne2 and the complex of Cdk2 + Ccna2/Ccna1.
The complex of Cdk2 + Ccne1/Ccne2 inhibits Cdkn1b/Cdkn1c and Rb1 by phosphorylation.
Cdkn1b/Cdkn1c binds the complex of Cdk4/Cdk6 + Ccnd1/Ccnd2/Ccnd3.
Cdkn1b/Cdkn1c inhibits the complex of Cdk2 + Ccna2/Ccna1.
The complex of Cdk2 + Ccna2/Ccna1 inhibits Cdc6, Rb1, E2f1/E2f2/E2f3 and Fzr1 by phosphorylation.
Tgfb1/Tgfb2/Tgfb3 indirectly activates Smad2/Smad3.
The complex of Skp1/Cul1/Rbx1 + Skp2 inhibits Cdkn1b/Cdkn1c and Cdkn1a by ubiquitination.
110323545 [CDKN2A] inhibits Mdm2.
Mdm2 inhibits Rb1 and Tp53.
Tp53 induces expression of Cdkn1a, Gadd45a/Gadd45b/Gadd45g and Sfn.
Gadd45a/Gadd45b/Gadd45g activates Pcna.
Gadd45a/Gadd45b/Gadd45g inhibits Ccnb1/Ccnb2/Ccnb3.
Pcna inhibits the complex of Cdk4/Cdk6 + Ccnd1/Ccnd2/Ccnd3.
Sfn inhibits Ccnb1/Ccnb2/Ccnb3.
Crebbp/Ep300 activates Tp53.
Prkdc activates Tp53 by phosphorylation.
Atm/Atr activates Tp53 and Chek1/Chek2 by phosphorylation.
Chek1/Chek2 activates Tp53 by phosphorylation.
Chek1/Chek2 inhibits Cdc25a and Cdc25b/Cdc25c by phosphorylation.
Cdc25a activates Cdk4/Cdk6, Cdk2 and Cdk1 by dephosphorylation.
Cdc25b/Cdc25c activates Cdk1 by dephosphorylation.
Ttk activates Mad1l1 by phosphorylation.
Mad1l1 activates Mad2l1/Mad2l2.
110323545 [CDKN2A] inhibits the complex of Cdk4/Cdk6 + Ccnd1/Ccnd2/Ccnd3.
Cdkn2c inhibits the complex of Cdk4/Cdk6 + Ccnd1/Ccnd2/Ccnd3.
Cdkn2d inhibits the complex of Cdk4/Cdk6 + Ccnd1/Ccnd2/Ccnd3.
Bub1 binds Bub3.
Ywhab group (Ywhab, Ywhaq, Ywhae, Ywhag, Ywhah, 110313584 [YWHAB_Q_Z]) binds Cdc25b/Cdc25c.
The complex of Bub1b + Mad2l1/Mad2l2 + Bub3 inhibits Anapc1 group (Anapc1, Anapc2, Cdc27, Anapc4, Anapc5, Cdc16, Anapc7, Cdc23, Anapc10, Anapc11, Cdc26, Anapc13, Anapc15, Anapc16, 110338331 [APC15]).
The complex of Cdc20 + Anapc1 group inhibits Pttg1 by ubiquitination.
The complex of Cdc20 + Anapc1 group indirectly activates the complex of Fzr1 + Anapc1 group.
Pttg1 inhibits Espl1.
Espl1 inhibits the complex of Smc3 + Stag2/Stag1 + Rad21 + Smc1a/Smc1b.
The complex of Fzr1 + Anapc1 group inhibits Plk1 by ubiquitination.
Plk1 activates Cdc25b/Cdc25c by phosphorylation.
Plk1 inhibits Pkmyt1 by phosphorylation.
Pkmyt1 inhibits Cdk1 by phosphorylation.
The complex of Cdk7 + Ccnh activates Cdk1 and Cdk2 by phosphorylation.
The complex of Cdk1 + Ccna2/Ccna1 phosphorylates Rb1.
The complex of Cdk1 + Ccnb1/Ccnb2/Ccnb3 activates Plk1 by phosphorylation.
The complex of Skp1/Cul1/Rbx1 + Skp2 inhibits the complex of Cdk2 + Ccne1/Ccne2 by ubiquitination.
Abl1 binds Rb1.
Hdac1/Hdac2 binds Rb1.
Wee2/Wee1 inhibits Cdk1 by phosphorylation.
The complex of Fbxo5 + Anapc1 group inhibits Fzr1.
Cdc14a/Cdc14b activates the complex of Fzr1 + Anapc1 group by dephosphorylation.
Tp53 represses expression of Cdkn1a.
Cdkn1a indirectly inhibits Fbxo5.

Genes:
Mad1l1 (110312757): mitotic spindle assembly checkpoint protein MAD1 [K06679]
Ywhag (110312793): 14-3-3 protein gamma [K16198]
Chek2 (110312870): serine/threonine-protein kinase Chk2 isoform X1 [K06641; EC 2.7.11.1]
Anapc7 (110313144): anaphase-promoting complex subunit 7 [K03354]
Smc1a (110313280): structural maintenance of chromosomes protein 1A [K06636]
Hdac8 (110313451): histone deacetylase 8 isoform X1 [K11405; EC 3.5.1.98]
110313584: LOW QUALITY PROTEIN: 14-3-3 protein zeta/delta-like [K16197]
Ccnb3 (110313711): G2/mitotic-specific cyclin-B3 [K21771]
Stag2 (110313785): cohesin subunit SA-2 [K06671]
Atrx (110313841): transcriptional regulator ATRX [K10779]
110314632: protein DBF4 [K06629]
Mcm2 (110314858): DNA replication licensing factor MCM2 isoform X1 [K02540; EC 5.6.2.3]
Ccnd2 (110315929): G1/S-specific cyclin-D2 [K10151]
Orc5 (110316018): origin recognition complex subunit 5 [K02607]
Cul1 (110316251): cullin-1 [K03347]
Mad2l1 (110316490): mitotic spindle assembly checkpoint protein MAD2A [K02537]
Cdk6 (110316496): cyclin-dependent kinase 6 [K02091; EC 2.7.11.22]
Anapc15 (110316534): anaphase-promoting complex subunit 15 isoform X1 [K25228]
Gadd45a (110316550): growth arrest and DNA damage-inducible protein GADD45 alpha isoform X1 [K04402]
Cdkn1b (110316560): cyclin-dependent kinase inhibitor 1B [K06624]
Wee2 (110316986): wee1-like protein kinase 2 [K06632; EC 2.7.11.1]
Bub1 (110317716): mitotic checkpoint serine/threonine-protein kinase BUB1 isoform X1 [K02178; EC 2.7.11.1]
Anapc1 (110318008): anaphase-promoting complex subunit 1 [K03348]
Cdc25b (110318116): M-phase inducer phosphatase 2 isoform X1 [K05866; EC 3.1.3.48]
Rbl1 (110318208): retinoblastoma-like protein 1 isoform X1 [K04681]
Knl1 (110318212): kinetochore scaffold 1 [K11542]
Pcna (110318283): proliferating cell nuclear antigen isoform X1 [K04802]
Ywhab (110318313): 14-3-3 protein beta/alpha [K16197]
Bub1b (110318363): mitotic checkpoint serine/threonine-protein kinase BUB1 beta [K06637; EC 2.7.11.1]
Anapc2 (110318457): anaphase-promoting complex subunit 2 [K03349]
Orc4 (110318512): origin recognition complex subunit 4 [K02606]
E2f1 (110318578): transcription factor E2F1 [K17454]
Abl1 (110318646): tyrosine-protein kinase ABL1 isoform X1 [K06619; EC 2.7.10.2]
Plk1 (110319327): serine/threonine-protein kinase PLK1 [K06631; EC 2.7.11.21]
Cdc14a (110319906): dual specificity protein phosphatase CDC14A isoform X1 [K06639; EC 3.1.3.16, 3.1.3.48]
Ccna2 (110320068): cyclin-A2 [K06627]
Bub3 (110320086): mitotic checkpoint protein BUB3 [K02180]
E2f5 (110320211): transcription factor E2F5 [K04682]
Ccna1 (110320587): cyclin-A1 [K06627]
Ppp2r5b (110321059): serine/threonine-protein phosphatase 2A 56 kDa regulatory subunit beta isoform isoform X1 [K11584]
Mcm3 (110321301): DNA replication licensing factor MCM3 [K02541; EC 5.6.2.3]
Orc2 (110321380): origin recognition complex subunit 2 isoform X1 [K02604]
Mcm6 (110321456): DNA replication licensing factor MCM6 [K02542; EC 5.6.2.3]
Ppp2r5a (110321572): serine/threonine-protein phosphatase 2A 56 kDa regulatory subunit alpha isoform [K11584]
Tgfb2 (110321649): transforming growth factor beta-2 isoform X1 [K13376]
Ticrr (110321908): treslin isoform X1 [K26117]
Smc3 (110322004): structural maintenance of chromosomes protein 3 [K06669]
Ccnd1 (110322378): G1/S-specific cyclin-D1 [K04503]
Cdc20 (110322771): cell division cycle protein 20 homolog [K03363]
Mad2l2 (110322837): mitotic spindle assembly checkpoint protein MAD2B isoform X1 [K13728]
Hdac1 (110322864): histone deacetylase 1 [K06067; EC 3.5.1.98]
Zbtb17 (110322947): zinc finger and BTB domain-containing protein 17 [K10500]
Sfn (110323250): 14-3-3 protein sigma [K06644]
Orc1 (110323323): origin recognition complex subunit 1 isoform X1 [K02603]
Cdkn2c (110323411): cyclin-dependent kinase 4 inhibitor C [K06622]
E2f2 (110323461): transcription factor E2F2 [K09389]
110323545: cyclin-dependent kinase inhibitor 2A [K06621]
Cdc26 (110323594): anaphase-promoting complex subunit CDC26 [K03359]
110323643: cyclin-dependent kinase 4 inhibitor [K04685]
Ccne1 (110324083): G1/S-specific cyclin-E1 isoform X1 [K06626]
Ywhaq (110324236): LOW QUALITY PROTEIN: 14-3-3 protein theta [K16197]
Ppp2r5c (110324283): serine/threonine-protein phosphatase 2A 56 kDa regulatory subunit gamma isoform isoform X1 [K11584]
Tgfb3 (110324521): transforming growth factor beta-3 [K13377]
Ppp2r5e (110324840): serine/threonine-protein phosphatase 2A 56 kDa regulatory subunit epsilon isoform isoform X1 [K11584]
Rb1 (110325233): retinoblastoma-associated protein [K06618]
Esco2 (110325717): N-acetyltransferase ESCO2 [K11268; EC 2.3.1.-]
Wapl (110326029): wings apart-like protein homolog isoform X1 [K25163]
Cdk4 (110326196): cyclin-dependent kinase 4 [K02089; EC 2.7.11.22]
Fzr1 (110326218): fizzy-related protein homolog isoform X1 [K03364]
Hdac2 (110326229): histone deacetylase 2 [K06067; EC 3.5.1.98]
Anapc16 (110326413): anaphase-promoting complex subunit 16 isoform X1 [K25229]
Mdm2 (110326473): E3 ubiquitin-protein ligase Mdm2 isoform X1 [K06643; EC 2.3.2.27]
Cdk1 (110326492): cyclin-dependent kinase 1 isoform X1 [K02087; EC 2.7.11.22, 2.7.11.23]
Gadd45b (110326839): growth arrest and DNA damage-inducible protein GADD45 beta [K04402]
Cdk2 (110327130): cyclin-dependent kinase 2 isoform X1 [K02206; EC 2.7.11.22]
Wee1 (110327263): wee1-like protein kinase [K06632; EC 2.7.11.1]
Chek1 (110327308): serine/threonine-protein kinase Chk1 isoform X1 [K02216; EC 2.7.11.1]
Tfdp2 (110327334): transcription factor Dp-2 isoform X1 [K09392]
Cdc25a (110327415): M-phase inducer phosphatase 1 isoform X1 [K06645; EC 3.1.3.48]
Atm (110327456): serine-protein kinase ATM isoform X1 [K04728; EC 2.7.11.1]
Ccnb2 (110327463): G2/mitotic-specific cyclin-B2 [K21770]
Anapc13 (110327467): anaphase-promoting complex subunit 13 [K12456]
Smad3 (110327577): mothers against decapentaplegic homolog 3 [K23605]
Ttk (110327588): dual specificity protein kinase TTK isoform X1 [K08866; EC 2.7.12.1]
Atr (110327928): serine/threonine-protein kinase ATR isoform X1 [K06640; EC 2.7.11.1]
Cdkn2d (110328024): cyclin-dependent kinase 4 inhibitor [K06623]
Ppp2r1b (110328279): serine/threonine-protein phosphatase 2A 65 kDa regulatory subunit [K03456]
Stag1 (110328521): cohesin subunit SA-1 [K06671]
Nipbl (110328825): nipped-B-like protein [K06672]
Ccnb1 (110328828): G2/mitotic-specific cyclin-B1 isoform X1 [K05868]
Cdk7 (110328829): cyclin-dependent kinase 7 isoform X1 [K02202; EC 2.7.11.22, 2.7.11.23]
Skp2 (110328844): S-phase kinase-associated protein 2 isoform X1 [K03875]
Trip13 (110328939): pachytene checkpoint protein 2 homolog [K22399]
Ccnh (110328945): cyclin-H isoform X1 [K06634]
Cdc45 (110329379): cell division control protein 45 homolog isoform X1 [K06628]
Mcm4 (110329521): DNA replication licensing factor MCM4 [K02212; EC 5.6.2.3]
Gsk3b (110329614): glycogen synthase kinase-3 beta isoform X1 [K03083; EC 2.7.11.26]
Prkdc (110330004): DNA-dependent protein kinase catalytic subunit [K06642; EC 2.7.11.1]
Crebbp (110330048): CREB-binding protein isoform X1 [K04498; EC 2.3.1.48]
Ywhah (110330275): 14-3-3 protein eta [K16198]
Cdc7 (110330378): cell division cycle 7-related protein kinase isoform X1 [K02214; EC 2.7.11.1]
Pds5a (110330421): sister chromatid cohesion protein PDS5 homolog A [K11267]
Anapc4 (110331043): anaphase-promoting complex subunit 4 isoform X1 [K03351]
Cdkn1c (110331201): cyclin-dependent kinase inhibitor 1C isoform X1 [K09993]
Ppp2ca (110331422): serine/threonine-protein phosphatase 2A catalytic subunit alpha isoform [K04382; EC 3.1.3.16]
Cdc27 (110331459): cell division cycle protein 27 homolog isoform X1 [K03350]
Ywhae (110331575): 14-3-3 protein epsilon [K06630]
Tp53 (110331731): cellular tumor antigen p53 isoform X1 [K04451]
Skp1 (110331774): S-phase kinase-associated protein 1 [K03094]
Aurkb (110331779): aurora kinase B isoform X1 [K11479; EC 2.7.11.1]
Cdc6 (110331962): cell division control protein 6 homolog [K02213]
Anapc11 (110332424): anaphase-promoting complex subunit 11 [K03358]
Pttg1 (110332496): securin [K06635]
Smad2 (110332834): mothers against decapentaplegic homolog 2 isoform X1 [K04500]
Smad4 (110333204): mothers against decapentaplegic homolog 4 [K04501]
Cdc23 (110333212): cell division cycle protein 23 homolog isoform X1 [K03355]
Esco1 (110333276): N-acetyltransferase ESCO1 isoform X1 [K11268; EC 2.3.1.-]
Cdc25c (110333485): LOW QUALITY PROTEIN: M-phase inducer phosphatase 3 [K05867; EC 3.1.3.48]
Cdc14b (110333592): dual specificity protein phosphatase CDC14B isoform X1 [K06639; EC 3.1.3.16, 3.1.3.48]
Cdca5 (110333773): sororin [K17390]
E2f3 (110333784): transcription factor E2F3 isoform X1 [K06620]
Gadd45g (110333844): growth arrest and DNA damage-inducible protein GADD45 gamma [K04402]
Ep300 (110334526): histone acetyltransferase p300 [K04498; EC 2.3.1.48]
Myc (110334656): myc proto-oncogene protein [K04377]
Rad21 (110334800): double-strand-break repair protein rad21 homolog [K06670]
Espl1 (110334838): separin [K02365; EC 3.4.22.49]
Mtbp (110334880): mdm2-binding protein [K26116]
Smc1b (110334947): structural maintenance of chromosomes protein 1B [K06636]
Rbx1 (110334961): E3 ubiquitin-protein ligase RBX1 [K03868; EC 2.3.2.32]
Ccnd3 (110335402): G1/S-specific cyclin-D3 isoform X1 [K10152]
Ddx11 (110335669): ATP-dependent DNA helicase DDX11 isoform X1 [K11273; EC 5.6.2.7]
Ndc80 (110335692): kinetochore protein NDC80 homolog [K11547]
Ppp2r5d (110335699): serine/threonine-protein phosphatase 2A 56 kDa regulatory subunit delta isoform isoform X1 [K11584]
Sgo1 (110335929): shugoshin 1 [K11580]
Mad2l1bp (110336081): MAD2L1-binding protein [K26093]
Mcm5 (110336228): DNA replication licensing factor MCM5 isoform X1 [K02209; EC 5.6.2.3]
Ppp2cb (110336304): serine/threonine-protein phosphatase 2A catalytic subunit beta isoform isoform X1 [K04382; EC 3.1.3.16]
Mau2 (110336316): MAU2 chromatid cohesion factor homolog isoform X1 [K11266]
Tgfb1 (110336543): transforming growth factor beta-1 isoform X1 [K13375]
Tfdp1 (110336946): transcription factor Dp-1 [K04683]
Cdc16 (110336947): cell division cycle protein 16 homolog [K03353]
Rbl2 (110337191): retinoblastoma-like protein 2 isoform X1 [K16332]
E2f4 (110337449): transcription factor E2F4 [K04682]
Anapc10 (110337550): anaphase-promoting complex subunit 10 [K03357]
Cdt1 (110337557): DNA replication factor Cdt1 [K10727]
Orc6 (110337785): origin recognition complex subunit 6 [K02608]
Ppp2r1a (110337932): serine/threonine-protein phosphatase 2A 65 kDa regulatory subunit [K03456]
Pkmyt1 (110338115): membrane-associated tyrosine- and threonine-specific cdc2-inhibitory kinase [K06633; EC 2.7.11.1]
Fbxo5 (110338210): F-box only protein 5 [K10292]
Cdkn1a (110338236): cyclin-dependent kinase inhibitor 1 [K06625]
110338331: anaphase-promoting complex subunit 15-like [K25228]
Orc3 (110338708): origin recognition complex subunit 3 isoform X1 [K02605]
Ccne2 (110338930): G1/S-specific cyclin-E2 isoform X1 [K06626]
Pds5b (110339026): sister chromatid cohesion protein PDS5 homolog B [K11267]
Anapc5 (110339048): anaphase-promoting complex subunit 5 isoform X1 [K03352]
Mcm7 (110339113): DNA replication licensing factor MCM7 [K02210; EC 5.6.2.3]

Related pathways:
DNA replication; MAPK signaling pathway; Ubiquitin mediated proteolysis; Apoptosis
